Glycogen biosynthesis in Tindallia magadiensis

Class: Glycan biosynthesis. Proteins placed by automatic annotation (unreviewed entries).

Member: glucose-1-phosphate adenylyltransferase (EC 2.7.7.27). Genes: glgC (SAMN05192551_10451, A0A1I3DQ87)
  alpha-D-glucose 1-phosphate + ATP + H(+) = ADP-alpha-D-glucose + diphosphate [RHEA:12120]
Member: starch synthase (EC 2.4.1.21). Genes: glgA (SAMN05192551_10449, A0A1I3DPD3)
  [(1->4)-alpha-D-glucosyl](n) + ADP-alpha-D-glucose = [(1->4)-alpha-D-glucosyl](n+1) + ADP + H(+) [RHEA:18189]
